Organism: Mus musculus (translated from human by orthology)

Regulation collected from pathway and interaction resources:
- Foxp3 (Forkhead box protein P3) regulates transcription of [this gene product] [HTRIdb; PMID 20554955]
- Binding partners, no direction known: Skp1 [HINT, HuRI, IntAct; PMID 26496610, 33961781, 25416956, 32296183]

Target: Ttc9c
Identifier: Q810A3
Protein name: Tetratricopeptide repeat protein 9C